# Fatty acid degradation - Trachemys scripta elegans (red-eared slider)
KEGG pathway tst00071
Organism: Trachemys scripta elegans (red-eared slider) (Eukaryotes > Animals > Reptiles > Testudines)
Projected from a reference pathway through KEGG orthologs, so not all of it need apply to this organism.
Class: Metabolism > Lipid metabolism

[beta-Oxidation (module M00087, complete in this genome)]
Step 1: Palmitoyl-CoA => trans-Hexadec-2-enoyl-CoA. Palmitoyl-CoA + FAD <=> trans-Hexadec-2-enoyl-CoA + FADH2 (R01279, EC 1.3.3.6, 1.3.8.7, 1.3.8.8, 1.3.8.9). Catalysed by acyl-CoA oxidase: ACOX1 (117887647), ACOX3 (117878565); acyl-CoA dehydrogenase: ACADM (117881429); long-chain-acyl-CoA dehydrogenase: ACADL (117884900); very long chain acyl-CoA dehydrogenase: ACADVL (117883233).
Step 2: trans-Hexadec-2-enoyl-CoA <=> (S)-3-Hydroxyhexadecanoyl-CoA. (S)-3-Hydroxyhexadecanoyl-CoA <=> trans-Hexadec-2-enoyl-CoA + H2O (R04738, EC 4.2.1.17). Catalysed by enoyl-CoA hydratase: ECHS1 (117880473); enoyl-CoA hydratase / 3-hydroxyacyl-CoA dehydrogenase / 3,2-trans-enoyl-CoA isomerase: EHHADH (117882621); enoyl-CoA hydratase / long-chain 3-hydroxyacyl-CoA dehydrogenase: HADHA (117875458).
Step 3: (S)-3-Hydroxyhexadecanoyl-CoA <=> 3-Oxopalmitoyl-CoA. (S)-3-Hydroxyhexadecanoyl-CoA + NAD+ <=> 3-Oxopalmitoyl-CoA + NADH + H+ (R04737, EC 1.1.1.211, 1.1.1.35). Catalysed by 3-hydroxyacyl-CoA dehydrogenase: HADH (117878224); enoyl-CoA hydratase / 3-hydroxyacyl-CoA dehydrogenase / 3,2-trans-enoyl-CoA isomerase: EHHADH; enoyl-CoA hydratase / long-chain 3-hydroxyacyl-CoA dehydrogenase: HADHA.
Step 4: 3-Oxopalmitoyl-CoA <=> Tetradecanoyl-CoA + Acetyl-CoA. Tetradecanoyl-CoA + Acetyl-CoA <=> CoA + 3-Oxopalmitoyl-CoA (R03991, EC 2.3.1.16). Catalysed by acetyl-CoA acyltransferase 2: ACAA2 (117879173); acetyl-CoA acyltransferase: HADHB (117875456); acetyl-CoA acyltransferase 1: ACAA1 (117871987).
Step 5: Tetradecanoyl-CoA => trans-Tetradec-2-enoyl-CoA. Tetradecanoyl-CoA + FAD <=> trans-Tetradec-2-enoyl-CoA + FADH2 (R03990, EC 1.3.3.6, 1.3.8.7, 1.3.8.8, 1.3.8.9). Catalysed by acyl-CoA oxidase: ACOX1, ACOX3; acyl-CoA dehydrogenase: ACADM; long-chain-acyl-CoA dehydrogenase: ACADL; very long chain acyl-CoA dehydrogenase: ACADVL.
Step 6: trans-Tetradec-2-enoyl-CoA <=> (S)-3-Hydroxytetradecanoyl-CoA. (S)-3-Hydroxytetradecanoyl-CoA <=> trans-Tetradec-2-enoyl-CoA + H2O (R04740, EC 4.2.1.17). Catalysed by enoyl-CoA hydratase: ECHS1; enoyl-CoA hydratase / 3-hydroxyacyl-CoA dehydrogenase / 3,2-trans-enoyl-CoA isomerase: EHHADH; enoyl-CoA hydratase / long-chain 3-hydroxyacyl-CoA dehydrogenase: HADHA.
Step 7: (S)-3-Hydroxytetradecanoyl-CoA <=> 3-Oxotetradecanoyl-CoA. (S)-3-Hydroxytetradecanoyl-CoA + NAD+ <=> 3-Oxotetradecanoyl-CoA + NADH (R04739, EC 1.1.1.211, 1.1.1.35). Catalysed by 3-hydroxyacyl-CoA dehydrogenase: HADH; enoyl-CoA hydratase / 3-hydroxyacyl-CoA dehydrogenase / 3,2-trans-enoyl-CoA isomerase: EHHADH; enoyl-CoA hydratase / long-chain 3-hydroxyacyl-CoA dehydrogenase: HADHA.
Step 8: 3-Oxotetradecanoyl-CoA <=> Lauroyl-CoA + Acetyl-CoA. Lauroyl-CoA + Acetyl-CoA <=> CoA + 3-Oxotetradecanoyl-CoA (R03858, EC 2.3.1.16). Catalysed by acetyl-CoA acyltransferase 2: ACAA2; acetyl-CoA acyltransferase: HADHB; acetyl-CoA acyltransferase 1: ACAA1.
Step 9: Lauroyl-CoA => 2-trans-Dodecenoyl-CoA. Lauroyl-CoA + FAD <=> 2-trans-Dodecenoyl-CoA + FADH2 (R03857, EC 1.3.3.6, 1.3.8.7, 1.3.8.8). Catalysed by acyl-CoA oxidase: ACOX1, ACOX3; acyl-CoA dehydrogenase: ACADM; long-chain-acyl-CoA dehydrogenase: ACADL.
Step 10: 2-trans-Dodecenoyl-CoA <=> (S)-3-Hydroxydodecanoyl-CoA. (S)-3-Hydroxydodecanoyl-CoA <=> 2-trans-Dodecenoyl-CoA + H2O (R04170, EC 4.2.1.17). Catalysed by enoyl-CoA hydratase: ECHS1; enoyl-CoA hydratase / 3-hydroxyacyl-CoA dehydrogenase / 3,2-trans-enoyl-CoA isomerase: EHHADH; enoyl-CoA hydratase / long-chain 3-hydroxyacyl-CoA dehydrogenase: HADHA.
Step 11: (S)-3-Hydroxydodecanoyl-CoA <=> 3-Oxododecanoyl-CoA. (S)-3-Hydroxydodecanoyl-CoA + NAD+ <=> 3-Oxododecanoyl-CoA + NADH + H+ (R04741, EC 1.1.1.211, 1.1.1.35). Catalysed by 3-hydroxyacyl-CoA dehydrogenase: HADH; enoyl-CoA hydratase / 3-hydroxyacyl-CoA dehydrogenase / 3,2-trans-enoyl-CoA isomerase: EHHADH; enoyl-CoA hydratase / long-chain 3-hydroxyacyl-CoA dehydrogenase: HADHA.
Step 12: 3-Oxododecanoyl-CoA <=> Decanoyl-CoA + Acetyl-CoA. Decanoyl-CoA + Acetyl-CoA <=> CoA + 3-Oxododecanoyl-CoA (R04742, EC 2.3.1.16). Catalysed by acetyl-CoA acyltransferase 2: ACAA2; acetyl-CoA acyltransferase: HADHB; acetyl-CoA acyltransferase 1: ACAA1.
Step 13: Decanoyl-CoA => trans-Dec-2-enoyl-CoA. Decanoyl-CoA + FAD <=> trans-Dec-2-enoyl-CoA + FADH2 (R04754, EC 1.3.3.6, 1.3.8.7, 1.3.8.8). Catalysed by acyl-CoA oxidase: ACOX1, ACOX3; acyl-CoA dehydrogenase: ACADM; long-chain-acyl-CoA dehydrogenase: ACADL.
Step 14: trans-Dec-2-enoyl-CoA <=> (S)-Hydroxydecanoyl-CoA. (S)-Hydroxydecanoyl-CoA <=> trans-Dec-2-enoyl-CoA + H2O (R04744, EC 4.2.1.17). Catalysed by enoyl-CoA hydratase: ECHS1; enoyl-CoA hydratase / 3-hydroxyacyl-CoA dehydrogenase / 3,2-trans-enoyl-CoA isomerase: EHHADH; enoyl-CoA hydratase / long-chain 3-hydroxyacyl-CoA dehydrogenase: HADHA.
Step 15: (S)-Hydroxydecanoyl-CoA <=> 3-Oxodecanoyl-CoA. (S)-Hydroxydecanoyl-CoA + NAD+ <=> 3-Oxodecanoyl-CoA + NADH + H+ (R04743, EC 1.1.1.211, 1.1.1.35). Catalysed by 3-hydroxyacyl-CoA dehydrogenase: HADH; enoyl-CoA hydratase / 3-hydroxyacyl-CoA dehydrogenase / 3,2-trans-enoyl-CoA isomerase: EHHADH; enoyl-CoA hydratase / long-chain 3-hydroxyacyl-CoA dehydrogenase: HADHA.
Step 16: 3-Oxodecanoyl-CoA <=> Octanoyl-CoA + Acetyl-CoA. Octanoyl-CoA + Acetyl-CoA <=> CoA + 3-Oxodecanoyl-CoA (R03778, EC 2.3.1.16). Catalysed by acetyl-CoA acyltransferase 2: ACAA2; acetyl-CoA acyltransferase: HADHB; acetyl-CoA acyltransferase 1: ACAA1.
Step 17: Octanoyl-CoA => trans-Oct-2-enoyl-CoA. Octanoyl-CoA + FAD <=> trans-Oct-2-enoyl-CoA + FADH2 (R03777, EC 1.3.3.6, 1.3.8.7, 1.3.8.8). Catalysed by acyl-CoA oxidase: ACOX1, ACOX3; acyl-CoA dehydrogenase: ACADM; long-chain-acyl-CoA dehydrogenase: ACADL.
Step 18: trans-Oct-2-enoyl-CoA <=> (S)-3-Hydroxyoctanoyl-CoA. (S)-3-Hydroxyoctanoyl-CoA <=> trans-Oct-2-enoyl-CoA + H2O (R04746, EC 4.2.1.17). Catalysed by enoyl-CoA hydratase: ECHS1; enoyl-CoA hydratase / 3-hydroxyacyl-CoA dehydrogenase / 3,2-trans-enoyl-CoA isomerase: EHHADH; enoyl-CoA hydratase / long-chain 3-hydroxyacyl-CoA dehydrogenase: HADHA.
Step 19: (S)-3-Hydroxyoctanoyl-CoA <=> 3-Oxooctanoyl-CoA. (S)-3-Hydroxyoctanoyl-CoA + NAD+ <=> 3-Oxooctanoyl-CoA + NADH + H+ (R04745, EC 1.1.1.211, 1.1.1.35). Catalysed by 3-hydroxyacyl-CoA dehydrogenase: HADH; enoyl-CoA hydratase / 3-hydroxyacyl-CoA dehydrogenase / 3,2-trans-enoyl-CoA isomerase: EHHADH; enoyl-CoA hydratase / long-chain 3-hydroxyacyl-CoA dehydrogenase: HADHA.
Step 20: 3-Oxooctanoyl-CoA <=> Hexanoyl-CoA + Acetyl-CoA. Hexanoyl-CoA + Acetyl-CoA <=> CoA + 3-Oxooctanoyl-CoA (R04747, EC 2.3.1.16). Catalysed by acetyl-CoA acyltransferase 2: ACAA2; acetyl-CoA acyltransferase: HADHB; acetyl-CoA acyltransferase 1: ACAA1.
Step 21: Hexanoyl-CoA => trans-Hex-2-enoyl-CoA. Hexanoyl-CoA + FAD <=> trans-Hex-2-enoyl-CoA + FADH2 (R04751, EC 1.3.3.6, 1.3.8.1, 1.3.8.5, 1.3.8.7, 1.3.8.8). Catalysed by acyl-CoA oxidase: ACOX1, ACOX3; butyryl-CoA dehydrogenase: ACADS (117888139); acyl-CoA dehydrogenase: ACADM; long-chain-acyl-CoA dehydrogenase: ACADL; short-chain 2-methylacyl-CoA dehydrogenase: ACADSB (117881058).
Step 22: trans-Hex-2-enoyl-CoA <=> (S)-Hydroxyhexanoyl-CoA. (S)-Hydroxyhexanoyl-CoA <=> trans-Hex-2-enoyl-CoA + H2O (R04749, EC 4.2.1.17). Catalysed by enoyl-CoA hydratase: ECHS1; enoyl-CoA hydratase / 3-hydroxyacyl-CoA dehydrogenase / 3,2-trans-enoyl-CoA isomerase: EHHADH; enoyl-CoA hydratase / long-chain 3-hydroxyacyl-CoA dehydrogenase: HADHA.
Step 23: (S)-Hydroxyhexanoyl-CoA <=> 3-Oxohexanoyl-CoA. (S)-Hydroxyhexanoyl-CoA + NAD+ <=> 3-Oxohexanoyl-CoA + NADH + H+ (R04748, EC 1.1.1.211, 1.1.1.35). Catalysed by 3-hydroxyacyl-CoA dehydrogenase: HADH; enoyl-CoA hydratase / 3-hydroxyacyl-CoA dehydrogenase / 3,2-trans-enoyl-CoA isomerase: EHHADH; enoyl-CoA hydratase / long-chain 3-hydroxyacyl-CoA dehydrogenase: HADHA.
Step 24: 3-Oxohexanoyl-CoA <=> Butanoyl-CoA + Acetyl-CoA. Acetyl-CoA + Butanoyl-CoA <=> CoA + 3-Oxohexanoyl-CoA (R01177, EC 2.3.1.16, 2.3.1.9). Catalysed by acetyl-CoA C-acetyltransferase: ACAT2 (117874793), ACAT1 (117871151); acetyl-CoA acyltransferase 2: ACAA2; acetyl-CoA acyltransferase: HADHB; acetyl-CoA acyltransferase 1: ACAA1.
Step 25: Butanoyl-CoA => Crotonoyl-CoA. Butanoyl-CoA + FAD <=> FADH2 + Crotonoyl-CoA (R01175, EC 1.3.3.6, 1.3.8.1, 1.3.8.7). Catalysed by acyl-CoA oxidase: ACOX1, ACOX3; butyryl-CoA dehydrogenase: ACADS; acyl-CoA dehydrogenase: ACADM; short-chain 2-methylacyl-CoA dehydrogenase: ACADSB.
Step 26: Crotonoyl-CoA <=> (S)-3-Hydroxybutanoyl-CoA. (S)-3-Hydroxybutanoyl-CoA <=> Crotonoyl-CoA + H2O (R03026, EC 4.2.1.17). Catalysed by enoyl-CoA hydratase: ECHS1; enoyl-CoA hydratase / 3-hydroxyacyl-CoA dehydrogenase / 3,2-trans-enoyl-CoA isomerase: EHHADH; enoyl-CoA hydratase / long-chain 3-hydroxyacyl-CoA dehydrogenase: HADHA.
Step 27: (S)-3-Hydroxybutanoyl-CoA <=> Acetoacetyl-CoA. (S)-3-Hydroxybutanoyl-CoA + NAD+ <=> Acetoacetyl-CoA + NADH + H+ (R01975, EC 1.1.1.35). Catalysed by 3-hydroxyacyl-CoA dehydrogenase: HADH; enoyl-CoA hydratase / 3-hydroxyacyl-CoA dehydrogenase / 3,2-trans-enoyl-CoA isomerase: EHHADH.
Step 28: Acetoacetyl-CoA <=> Acetyl-CoA. 2 Acetyl-CoA <=> CoA + Acetoacetyl-CoA (R00238, EC 2.3.1.16, 2.3.1.9). Catalysed by acetyl-CoA C-acetyltransferase: ACAT2, ACAT1; acetyl-CoA acyltransferase 2: ACAA2; acetyl-CoA acyltransferase: HADHB; acetyl-CoA acyltransferase 1: ACAA1.

[Further reactions]
* Hexadecanoic acid <=> Palmitoyl-CoA. ATP + Hexadecanoic acid + CoA <=> AMP + Palmitoyl-CoA + Diphosphate (R01280, EC 6.2.1.3). Catalysed by long-chain-fatty-acid---CoA ligase: ACSL5 (117880683), ACSL6 (117881394), ACSL3 (117882560), ACSL4 (117882787), ACSL1 (117878432); long-chain-fatty-acid---CoA ligase: ACSBG2 (117868863), ACSBG1 (117883717).
* L-Palmitoylcarnitine => Palmitoyl-CoA. Palmitoyl-CoA + L-Carnitine <=> CoA + L-Palmitoylcarnitine (R01923, EC 2.3.1.21). Catalysed by carnitine O-palmitoyltransferase 1, liver isoform: CPT1A (117877367); carnitine O-palmitoyltransferase 2: CPT2 (117881379), 117879005; carnitine O-palmitoyltransferase 1, muscle isoform: CPT1B (117873766).
* Glutaryl-CoA => Crotonoyl-CoA. Glutaryl-CoA + FAD <=> FADH2 + Crotonoyl-CoA + CO2 (R02487, EC 1.3.8.6). Catalysed by glutaryl-CoA dehydrogenase: GCDH (117888888).
* cis,cis-3,6-Dodecadienoyl-CoA <=> trans,cis-Lauro-2,6-dienoyl-CoA (R04756, EC 5.3.3.8). Catalysed by enoyl-CoA hydratase / 3-hydroxyacyl-CoA dehydrogenase / 3,2-trans-enoyl-CoA isomerase: EHHADH; Delta3-Delta2-enoyl-CoA isomerase: ECI1 (117884060); Delta3-Delta2-enoyl-CoA isomerase: ECI2 (117873167).
* Primary alcohol <=> Aldehyde. Primary alcohol + NAD+ <=> Aldehyde + NADH + H+ (R00623, EC 1.1.1.1). Catalysed by S-(hydroxymethyl)glutathione dehydrogenase / alcohol dehydrogenase: 117877948; alcohol dehydrogenase 1/7: 117877852, 117877929; alcohol dehydrogenase 4: 117877947.
* Aldehyde <=> Fatty acid. Aldehyde + NAD+ + H2O <=> Fatty acid + NADH + H+ (R00631, EC 1.2.1.3). Catalysed by aldehyde dehydrogenase (NAD+): ALDH3A2 (117867331), ALDH2 (117887953), ALDH16A1 (117888424); aldehyde dehydrogenase family 9 member A1: ALDH9A1 (117881335); aldehyde dehydrogenase family 7 member A1: ALDH7A1 (117878720).
* Fatty acid => omega-Hydroxy fatty acid. Fatty acid + Oxygen + [Reduced NADPH---hemoprotein reductase] <=> omega-Hydroxy fatty acid + [Oxidized NADPH---hemoprotein reductase] + H2O (R01348, EC 1.14.14.80). Catalysed by long-chain fatty acid omega-monooxygenase: 117878333.

[Compounds on the reference map, across all species]
CoA; Acetyl-CoA; Aldehyde; Butanoyl-CoA; Palmitoyl-CoA; Fatty acid; Primary alcohol; Acyl-carrier protein; Hexadecanoic acid; Acetoacetyl-CoA; Reduced rubredoxin; Oxidized rubredoxin; Glutarate; Hexadecanal; Glutaryl-CoA; Long-chain fatty acid; 1-Hexadecanol; Crotonoyl-CoA; (S)-3-Hydroxybutanoyl-CoA; Alkane; Lauroyl-CoA; Octanoyl-CoA; Tetradecanoyl-CoA; L-Palmitoylcarnitine; 2-trans-Dodecenoyl-CoA; omega-Hydroxy fatty acid; (R)-3-Hydroxybutanoyl-CoA; alpha-Hydroxy fatty acid; (S)-3-Hydroxyhexadecanoyl-CoA; 3-Oxopalmitoyl-CoA; (S)-3-Hydroxytetradecanoyl-CoA; 3-Oxotetradecanoyl-CoA; (S)-3-Hydroxydodecanoyl-CoA; 3-Oxododecanoyl-CoA; (S)-Hydroxydecanoyl-CoA; 3-Oxodecanoyl-CoA; (S)-3-Hydroxyoctanoyl-CoA; 3-Oxooctanoyl-CoA; (S)-Hydroxyhexanoyl-CoA; 3-Oxohexanoyl-CoA; Hexanoyl-CoA; trans-Hex-2-enoyl-CoA; trans-Hexadec-2-enoyl-CoA; trans-Tetradec-2-enoyl-CoA; Decanoyl-CoA; trans-Dec-2-enoyl-CoA; trans-Oct-2-enoyl-CoA; trans,cis-Lauro-2,6-dienoyl-CoA; cis,cis-3,6-Dodecadienoyl-CoA; Long-chain acyl-[acyl-carrier protein]

[Modules complete in this genome]
* beta-Oxidation, acyl-CoA synthesis (M00086)
* beta-Oxidation (M00087)

[Related pathways]
* Citrate cycle (TCA cycle); Fatty acid biosynthesis; Fatty acid elongation; Glycerolipid metabolism; Glyoxylate and dicarboxylate metabolism; Butanoate metabolism
